Organism: Botrytis paeoniae. Proteins placed by automatic annotation (unreviewed entries).

Member: 3-hydroxyisobutyrate dehydrogenase (EC 1.1.1.31). Genes: BPAE_0180g00200 (A0A4Z1FBL1)
  3-hydroxy-2-methylpropanoate + NAD(+) = 2-methyl-3-oxopropanoate + NADH + H(+) [RHEA:17681]

Pathway: L-valine degradation (amino-acid degradation) in Botrytis paeoniae.
